Aromatic Compounds Degradation, Toluene Pathway in Labrenzia suaedae DSM 22153
Subsystem of EMBL GEMs Labrenzia suaedae DSM 22153, a genome-scale metabolic model of Labrenzia suaedae DSM 22153. It holds 3 reactions and 2 genes.
The model file names no subsystems; reactions are grouped by the subsystem or pathway that their identifiers have in BiGG, VMH, KEGG or MetaCyc, so a group may be only a fragment of its pathway.

1. Catechol 2 3 dioxygenase, EC 1.13.11.2
   O2 + Catechol => 2-Hydroxymuconate semialdehyde  (cytosol)
   Genes: WP_073007190.1

2. 2 hydroxymuconic semi aldehyde, EC 3.7.1.9
   H2O + 2-Hydroxymuconate semialdehyde => Formate + 2 H+ + 2-Oxopent-4-enoate  (cytosol)
   Genes: WP_073012049.1

3. Toluene monooxygenase  pWW0, EC 1.14.13, 1.14.13.
   H+ + NADH + O2 + Toluene => H2O + NAD+ + Benzyl alcohol  (cytosol)

Genes: WP_073007190.1, WP_073012049.1